Organism: Methanosarcina horonobensis HB-1 = JCM 15518. Proteins placed by automatic annotation (unreviewed entries).

Sub-pathway: L-homoserine from L-aspartate
Step 1 of 3: aspartate kinase (EC 2.7.2.4). Genes: MSHOH_3992 (A0A0E3WWX1)
  L-aspartate + ATP = 4-phospho-L-aspartate + ADP [RHEA:23776]

Sub-pathway: O-acetyl-L-homoserine from L-homoserine
Step 1 of 1: homoserine O-acetyltransferase (EC 2.3.1.31). Genes: metXA (MSHOH_1971, A0A0E3S9Z3)
  L-homoserine + acetyl-CoA = O-acetyl-L-homoserine + CoA [RHEA:13701]

Not placed at a step:
Other members. Genes: MSHOH_2567 (A0A0E3WW47), MSHOH_3767 (A0A0E3WWT9)

Pathway: L-methionine biosynthesis via de novo pathway (amino-acid biosynthesis) in Methanosarcina horonobensis HB-1 = JCM 15518.
